Carnitine metabolism in Segnochrobactrum spirostomi

Class: Amine and polyamine metabolism. Proteins placed by automatic annotation (unreviewed entries).

Member: carnitine 3-dehydrogenase (EC 1.1.1.108). Genes: F0357_03735 (A0A6A7Y1P2)
  carnitine + NAD(+) = 3-dehydrocarnitine + NADH + H(+) [RHEA:19265]
